Carbohydrate-active enzymes of one genome, by CAZy family (locus or protein name [GenBank protein]).
Glycoside Hydrolases (GH) in 24 proteins; GlycosylTransferases (GT) in 49 proteins; Carbohydrate Esterases (CE) in 2 proteins; Carbohydrate-Binding Modules (CBM) in 2 proteins

GH3
  FIU89_10595 (NagZ) [QFT81058.1]
GH13
  FIU89_11565 (GtfA) [QFT81248.1]
GH23
  FIU89_21220 (Slt4) [QFT83155.1]
  FIU89_18595 (Slt3) [QFT82643.1]
  FIU89_21245 (Slt5) [QFT83160.1]
  FIU89_06700 [QFT80295.1]
  FIU89_06775 [QFT80310.1]
  FIU89_09670 (Slt2) [QFT80875.1]
  FIU89_04375 (Slt1) [QFT79837.1]
GH24
  FIU89_11085 [QFT81153.1]
GH25
  FIU89_05495 (AcM) [QFT80060.1]
GH33
  FIU89_01945 [QFT79357.1]
GH39
  FIU89_05795 [QFT80120.1]
GH102
  FIU89_20335 (MltA) [QFT82981.1]
GH103
  FIU89_17980 (Mltb5) [QFT82520.1]
  FIU89_12480 (Mltb4) [QFT81431.1]
  FIU89_09275 (Mltb3) [QFT80798.1]
  FIU89_07945 (Mltb2) [QFT80540.1]
  FIU89_01815 (Mltb1) [QFT79331.1]
GH108
  FIU89_08695 [QFT80685.1]
GH186
  FIU89_19945 (MdoG) [QFT82905.1]
GHnc
  FIU89_16320 [QFT82193.1]
  FIU89_01645 [QFT79297.1]
GT2
  FIU89_17070 (Wfgd1) [QFT82338.1]
  FIU89_17065 (EpsJ) [QFT82337.1]
  FIU89_21920 (Wfgd2) [QFT83295.1]
  FIU89_19950 (MdoH) [QFT82906.1]
  FIU89_13190 [QFT81573.1]
  FIU89_09020 (EpsE) [QFT80748.1]
  FIU89_07395 [QFT80430.1]
  FIU89_05875 [QFT80135.1]
  FIU89_08990 (WbbL) [QFT80742.1]
GT2+GTnc
  FIU89_21880 (MgtA) (fragment) [QFT83287.1]
GT4
  FIU89_21955 (Pimb2) [QFT83302.1]
  FIU89_12430 (Pimb1) [QFT81421.1]
  FIU89_16510 (Pima2) [QFT82230.1]
  FIU89_21830 [QFT83277.1]
  FIU89_17060 (Msha3) [QFT82336.1]
  FIU89_21815 [QFT83274.1]
  FIU89_05800 [QFT80121.1]
  FIU89_05820 (Pima1) [QFT80125.1]
  FIU89_05780 (Msha1) [QFT80117.1]
  FIU89_07485 (Msha2) [QFT80448.1]
GT11
  FIU89_02450 [QFT79456.1]
GT14
  FIU89_20675 [QFT83049.1]
  FIU89_00670 [QFT79105.1]
GT19
  FIU89_09755 (LpxB) [QFT80892.1]
GT25
  FIU89_18360 [QFT82596.1]
  FIU89_08985 [QFT80741.1]
  FIU89_05830 [QFT80127.1]
GT25+GH16
  FIU89_15465 (Bg1) [QFT82023.1]
GT26
  FIU89_17095 (Epsl2) [QFT82343.1]
GT28
  FIU89_12550 (MurG) [QFT81445.1]
GT30
  FIU89_12425 (Waaa2) [QFT81420.1]
  FIU89_01030 (Waaa1) [QFT79175.1]
GT32
  FIU89_16665 [QFT82260.1]
GT51
  FIU89_20180 (Pbpg2) [QFT82951.1]
  FIU89_19605 (Pbpf2) [QFT82837.1]
  FIU89_15925 (Pbpf1) [QFT82114.1]
  FIU89_01545 (Pbpg1) [QFT79277.1]
  FIU89_08465 (MrcA) [QFT80639.1]
GT81
  FIU89_11560 (GpgS) [QFT81247.1]
GT107+GT107
  FIU89_14500 [QFT81831.1]
GT119
  FIU89_02715 (MrdB) [QFT79509.1]
  FIU89_12555 (FtsW) [QFT81446.1]
GT140
  FIU89_21820 [QFT83275.1]
GTnc
  FIU89_19030 [QFT82724.1]
  FIU89_20665 [QFT83047.1]
  FIU89_20670 [QFT83048.1]
  FIU89_03120 [QFT79589.1]
  FIU89_05810 [QFT80123.1]
CE4
  FIU89_10330 [QFT81007.1]
CE11
  FIU89_12505 (LpxC) [QFT81436.1]
CBM50
  FIU89_07780 [QFT80507.1]
CBM50+CBM50
  FIU89_11945 (NlpD) [QFT81324.1]

The entry described above is Roseovarius sp. THAF27.